EMBL GEMs Mycoplasma cricetuli ATCC 35279: Citric Acid Cycle
Organism: Mycoplasma cricetuli ATCC 35279
3 reactions and 1 gene.
The model file names no subsystems; reactions are grouped by the subsystem or pathway that their identifiers have in BiGG, VMH, KEGG or MetaCyc, so a group may be only a fragment of its pathway.

1. Oxoglutarate dehydrogenase (dihydrolipoamide S-succinyltransferase) (AKGDb), EC 2.3.1.61
   CoA + S Succinyldihydrolipoamide -> Succinyl-CoA + Dihydrolipoamide  (cytosol)

2. FRD, EC 1.3.5.1
   FADH2 + Fumarate -> FAD + Succinate  (cytosol)

3. Malate dehydrogenase (MDH), EC 1.1.1.37
   L-Malate + NAD+ <-> H+ + NADH + Oxaloacetate  (cytosol)
   Genes: WP_025755358.1